# GABA-Transaminase Deficiency: beta-alanine (SMP0125596)

Organism: Homo sapiens
Category: Metabolite Pathway / Disease

## Description
GABA-transaminase deficiency, also known as gamma-amino butyric acid transaminase (GABA-T) deficiency, is an extremely rare autosomal recessive inborn error of metabolism (IEM) that is caused by a defect in the ABAT gene, which codes for 4-aminobutyrate (GABA) aminotransferase. This enzyme is present in several tissues in addition to brain and is most active in liver, and it catalyzes the conversion of GABA and 2-oxoglutarate into succinic semialdehyde and L-glutamate, and when it is deficient, GABA levels in the body, specifically the cerebrospinal fluid, are elevated. GABA is a neurotransmitter found in the nervous system that inhibits neurons from firing, and also affects the development of the brain, as well as regulating muscle tone. GABA-T can also convert beta-alanine and oxoglutaric acid to L-glutamic acid and malonic semialdehyde as part of the beta-alanine metabolism pathway, and when it is mutated, leads to an accumulation of beta-alanine within the cell. GABA-T deficiency is characterized by an increase of GABA levels in the cerebrospinal fluid. Symptoms of this disorder include low muscle tone and psychomotor retardation, as well as potential epilepsy and excessive sleeping. Treatment with Flumanezil, sold as Anexate, Lanexat, Mazicon or Romazicon, a GABA-A antagonist, has been tested and may be beneficial in some cases, and potentially more effective if started at a young age. It is estimated that GABA-T deficiency affects less than 1 in 1,000,000 individuals, as only five cases have been reported in literature as of 2017.

## Proteins
Sodium-coupled neutral amino acid transporter 4 (SLC38A4, Q969I6); Alanine aminotransferase 1 (GPT, P24298); Mitochondrial carnitine/acylcarnitine carrier protein CACL (SLC25A29, Q8N8R3); Beta-Ala-His dipeptidase (CNDP1, Q96KN2); Glutamate decarboxylase 1 (GAD1, Q99259); Beta-ureidopropionase (UPB1, Q9UBR1); Dihydropyrimidinase (DPYS, Q14117); Dihydropyrimidine dehydrogenase [NADP(+)] (DPYD, Q12882); 4-aminobutyrate aminotransferase, mitochondrial (ABAT, P80404); Methylmalonate-semialdehyde dehydrogenase [acylating], mitochondrial (ALDH6A1, Q02252); Aldehyde dehydrogenase, mitochondrial (ALDH2, P05091); Membrane primary amine oxidase (AOC3, Q16853)

## Compounds and other labels in the diagram
1,3-Diaminopropane; 3-Aminopropionaldehyde; 3-Methylhistidine; Acetyl-CoA; Ammonia; Anserine; Aspartate; Calcium; Carbon dioxide; Carnosine; Coenzyme A; Copper; Dihydrouracil; FAD; Flavin Mononucleotide; Hydrogen Ion; Hydrogen peroxide; L-Aspartic acid; L-Glutamic acid; L-Histidine; Liver; Malonic semialdehyde; NAD; NADH; NADP; NADPH; Oxoglutaric acid; Oxygen; Pantothenic acid; Pyridoxal 5'-phosphate; Topaquinone; Uracil; Ureidopropionic acid; Water; Zinc (II) ion; β-Alanine

## Reactions among these elements
1. 1,3-Diaminopropane + Oxygen + Water => 3-Aminopropionaldehyde + Ammonia + Hydrogen peroxide; catalysed by Membrane primary amine oxidase (AOC3)
2. 3-Aminopropionaldehyde + NAD + Water => β-Alanine + NADH + Hydrogen Ion; catalysed by Aldehyde dehydrogenase, mitochondrial (ALDH2)
3. β-Alanine => β-Alanine (the change is not specified); catalysed by 4-aminobutyrate aminotransferase, mitochondrial (ABAT)
4. β-Alanine + Oxoglutaric acid => Malonic semialdehyde + L-Glutamic acid; catalysed by 4-aminobutyrate aminotransferase, mitochondrial (ABAT)
5. Malonic semialdehyde + Coenzyme A + NAD => Acetyl-CoA + Carbon dioxide + NADH; catalysed by Methylmalonate-semialdehyde dehydrogenase [acylating], mitochondrial (ALDH6A1)
6. Malonic semialdehyde => Acetyl-CoA; catalysed by Methylmalonate-semialdehyde dehydrogenase [acylating], mitochondrial (ALDH6A1)
7. β-Alanine => Malonic semialdehyde; catalysed by 4-aminobutyrate aminotransferase, mitochondrial (ABAT)
8. Anserine + Water => β-Alanine + 3-Methylhistidine; catalysed by Beta-Ala-His dipeptidase (CNDP1)
9. L-Aspartic acid => β-Alanine + Carbon dioxide; catalysed by Glutamate decarboxylase 1 (GAD1)
10. Carnosine + Water => β-Alanine + L-Histidine; catalysed by Beta-Ala-His dipeptidase (CNDP1)
11. Dihydrouracil + NADP <=> Uracil + NADPH; catalysed by Dihydropyrimidine dehydrogenase [NADP(+)] (DPYD)
12. Uracil + NADP => Dihydrouracil + NADPH; catalysed by Dihydropyrimidine dehydrogenase [NADP(+)] (DPYD)
13. Dihydrouracil + Water <=> Ureidopropionic acid; catalysed by Dihydropyrimidinase (DPYS)
14. Ureidopropionic acid + Water <=> β-Alanine + Carbon dioxide + Ammonia; catalysed by Beta-ureidopropionase (UPB1)

## References
PMID 3985010, PMID 3790108, PMID 10407778, PMID 28411234, PMID 27508152, PMID 16046297, PMID 12975309, PMID 16177791, PMID 8088791, PMID 1549570, PMID 1683462, PMID 10542323, PMID 11508704, PMID 15461802